Target: Ints8
Organism: Rattus norvegicus (translated from human by orthology)
Evidence: text mining, prediction, high-throughput screens or automatic expansion of pathway diagrams; not curated as such by hand
Identifier: A0A0G2K0V1

Text-mined or predicted regulation:
1. Transcription factors without a cited paper, each regulates transcription of Ints8: A0A8I5ZMQ8 [ARACNe-GTEx, ENCODE-proximal, PAZAR, DoRothEA confidence D]; E2f4, Ets1, Foxa1 [PAZAR, DoRothEA confidence D]